One subsystem of Path2Models BMID000000141242, a genome-scale metabolic model of Helicobacter acinonychis (strain Sheeba): 3 reactions and 3 genes.
The model assigns no subsystems; reactions are grouped by the KEGG pathway of their KEGG reaction, so a group may be only a fragment of its pathway. Arrows are two-way because the pipeline did not curate directions.

1. S-adenosylmethioninamine:spermidine 3-aminopropyltransferase, EC 2.5.1.16, 2.5.1.22
   H(+) + 5'-S-methyl-5'-thioadenosine + spermine(4+) <=> spermidine(3+) + S-adenosylmethioninaminium  (intracellular)
   Genes: HAC_RS05180 [Hac_1202]
   KEGG R02869

2. (R)-Pantoate:beta-alanine ligase (AMP-forming), EC 6.3.2.1
   H(+) + diphosphate(3-) + AMP + (R)-pantothenate <=> beta-alanine zwitterion + ATP + (R)-pantoate  (intracellular)
   Genes: panC [Hac_0259]
   KEGG R02473

3. L-aspartate 1-carboxy-lyase (beta-alanine-forming), EC 4.1.1.11, 4.1.1.15
   H(+) + L-aspartate(1-) <=> CO(2) + beta-alanine zwitterion  (intracellular)
   Genes: panD [Hac_0047]
   KEGG R00489

Genes: HAC_RS05180, panC, panD

Subsystem: beta-Alanine metabolism